A KEGG organism pathway
Organism: Nanoarchaeum equitans (Prokaryotes > Archaea > Nanobdellota > Nanoarchaeum)
Projected from a reference pathway through KEGG orthologs, so not all of it need apply to this organism.

Reactions
L-Selenomethionine => Selenomethionyl-tRNA(Met). ATP + L-Selenomethionine + tRNA(Met) <=> AMP + Diphosphate + Selenomethionyl-tRNA(Met) (R04773, EC 6.1.1.10). Catalysed by methionyl-tRNA synthetase: NEQ457.
Selenite => Hydrogen selenide. Hydrogen selenide + 3 NADP+ + 3 H2O <=> Selenite + 3 NADPH + 5 H+ (R03596, EC 1.8.1.9). Catalysed by thioredoxin reductase (NADPH): NEQ491.
Methylselenic acid => Methaneselenol. 2 NADPH + 2 H+ + Methylselenic acid <=> 2 NADP+ + 2 H2O + Methaneselenol (R09372, EC 1.8.1.9). Catalysed by thioredoxin reductase (NADPH): NEQ491.

The pathway described above: Selenocompound metabolism - Nanoarchaeum equitans
KEGG pathway neq00450
Class: Metabolism > Metabolism of other amino acids
